# Dioxin degradation - Limnochorda pilosa
KEGG pathway lpil00621
Organism: Limnochorda pilosa (Prokaryotes > Bacteria > other Bacillota > Limnochorda)
The steps and any description are KEGG's general ones. This genome's genes are matched to them by orthology.
Class: Metabolism > Xenobiotics biodegradation and metabolism

Dioxins and dioxin-like compounds, including PCDDs, PCDFs and PCBs, are persistent organic pollutants (POPs) that are resistant to environmental degradation. However, POPs can be degraded by certain microorganisms with acquisition of a novel set of enzymes, such as biphenyl degradation by Paraburkholderia xenovorans LB400 involving four novel enzymes encoded in operon-like structures. DDT, another POP, and carbazol are also known to be degraded in similar pathways.

Reactions:
  2-Hydroxy-2,4-pentadienoate => 4-Hydroxy-2-oxopentanoate. 2-Hydroxy-2,4-pentadienoate + H2O <=> 4-Hydroxy-2-oxopentanoate (R02601, EC 4.2.1.80). Catalysed by 2-keto-4-pentenoate hydratase: LIP_2167.
  4-Hydroxy-2-oxopentanoate => Pyruvate + Acetaldehyde. Acetaldehyde + Pyruvate <=> 4-Hydroxy-2-oxopentanoate (R00750, EC 4.1.3.39). Catalysed by 4-hydroxy 2-oxovalerate aldolase: LIP_2173.
  Acetaldehyde => Acetyl-CoA. Acetaldehyde + CoA + NAD+ <=> Acetyl-CoA + NADH + H+ (R00228, EC 1.2.1.10). Catalysed by acetaldehyde dehydrogenase: LIP_2172.
  2-Hydroxymuconate <=> gamma-Oxalocrotonate (R03966, EC 5.3.2.6). Catalysed by 4-oxalocrotonate tautomerase: LIP_1562.
